# Fructose and mannose metabolism - Lacipirellula parvula
KEGG pathway lpav00051
Organism: Lacipirellula parvula (Prokaryotes > Bacteria > Planctomycetota > Lacipirellula)
Projected from a reference pathway through KEGG orthologs, so not all of it need apply to this organism.
Class: Metabolism > Carbohydrate metabolism

GDP-Man biosynthesis, Fru-6P => GDP-Man (module M01000, complete in this genome):
1) D-Fructose 6-phosphate <=> D-Mannose 6-phosphate. D-Mannose 6-phosphate <=> D-Fructose 6-phosphate (R00772, EC 5.3.1.8). Catalysed by mannose-6-phosphate isomerase: PLANPX_3700.
2) D-Mannose 6-phosphate <=> D-Mannose 1-phosphate (R01818, EC 5.4.2.8). Catalysed by phosphomannomutase: PLANPX_1464.
3) D-Mannose 1-phosphate => GDP-mannose. GTP + D-Mannose 1-phosphate <=> Diphosphate + GDP-mannose (R00885, EC 2.7.7.13). Catalysed by mannose-1-phosphate guanylyltransferase: PLANPX_5028.

GDP-L-Fuc biosynthesis, GDP-Man => GDP-L-Fuc (module M01016, complete in this genome):
1) GDP-mannose => GDP-4-dehydro-6-deoxy-D-mannose. GDP-mannose <=> GDP-4-dehydro-6-deoxy-D-mannose + H2O (R00888, EC 4.2.1.47). Catalysed by GDPmannose 4,6-dehydratase: PLANPX_0992.
2) GDP-4-dehydro-6-deoxy-D-mannose => GDP-L-fucose. GDP-L-fucose + NADP+ <=> GDP-4-dehydro-6-deoxy-D-mannose + NADPH + H+ (R05692, EC 1.1.1.271). Catalysed by GDP-L-fucose synthase: PLANPX_0991.

Further reactions:
* D-Fructose => D-Fructose 6-phosphate. ATP + D-Fructose <=> ADP + D-Fructose 6-phosphate (R00760, EC 2.7.1.4). Catalysed by fructokinase: PLANPX_2560.
* D-Fructose 6-phosphate => D-Fructose 1,6-bisphosphate. ATP + D-Fructose 6-phosphate <=> ADP + D-Fructose 1,6-bisphosphate (R00756, EC 2.7.1.11). Catalysed by 6-phosphofructokinase 1: PLANPX_0149; ATP-dependent phosphofructokinase / diphosphate-dependent phosphofructokinase: PLANPX_1431, PLANPX_4610.
* D-Fructose 1,6-bisphosphate => D-Fructose 6-phosphate. D-Fructose 1,6-bisphosphate + H2O <=> D-Fructose 6-phosphate + Orthophosphate (R00762, EC 3.1.3.11). Catalysed by fructose-1,6-bisphosphatase II: PLANPX_3311.
* D-Fructose 6-phosphate <=> D-Fructose 1,6-bisphosphate. Diphosphate + D-Fructose 6-phosphate <=> Orthophosphate + D-Fructose 1,6-bisphosphate (R00764, EC 2.7.1.90). Catalysed by ATP-dependent phosphofructokinase / diphosphate-dependent phosphofructokinase: PLANPX_1431, PLANPX_4610.
* D-Fructose 1,6-bisphosphate <=> D-Glyceraldehyde 3-phosphate. D-Fructose 1,6-bisphosphate <=> Glycerone phosphate + D-Glyceraldehyde 3-phosphate (R01068, EC 4.1.2.13). Catalysed by fructose-bisphosphate aldolase, class II: PLANPX_5985.
* D-Glyceraldehyde 3-phosphate <=> Glycerone phosphate (R01015, EC 5.3.1.1). Catalysed by triosephosphate isomerase (TIM): PLANPX_2087.
* D-Fructose 1-phosphate <=> Glycerone phosphate + D-Glyceraldehyde (R02568, EC 4.1.2.13). Catalysed by fructose-bisphosphate aldolase, class II: PLANPX_5985.
* 1,4-beta-D-Mannan => D-Mannose. 1,4-beta-D-Mannan + (n-1) H2O <=> n D-Mannose (R01332, EC 3.2.1.78). Catalysed by mannan endo-1,4-beta-mannosidase: PLANPX_1788.
* Fructan => D-Fructose. Fructan(n+1) + H2O <=> D-Fructose + Fructan(n) (R00879, EC 3.2.1.80). Catalysed by fructan beta-fructosidase: PLANPX_4861, PLANPX_4862.
* D-Sorbitol <=> D-Fructose. D-Sorbitol + NAD+ <=> D-Fructose + NADH + H+ (R00875, EC 1.1.1.14). Catalysed by L-iditol 2-dehydrogenase: PLANPX_2557, PLANPX_5449.
* alpha-D-Glucose <=> D-Fructose (R00878, EC 5.3.1.5). Catalysed by xylose isomerase: PLANPX_3526, PLANPX_5503.
* L-Fuculose 1-phosphate => (S)-Lactaldehyde + Glycerone phosphate. L-Fuculose 1-phosphate <=> Glycerone phosphate + (S)-Lactaldehyde (R02262, EC 4.1.2.17). Catalysed by L-fuculose-phosphate aldolase: PLANPX_2513.
* D-Allose 6-phosphate <=> D-Allulose 6-phosphate (R09030, EC 5.3.1.6). Catalysed by ribose 5-phosphate isomerase B: PLANPX_1526, PLANPX_1665.
* L-Fucose => L-Fucono-1,5-lactone. L-Fucose + NAD+ <=> L-Fucono-1,5-lactone + NADH + H+ (R08926, EC 1.1.1.122). Catalysed by D-threo-aldose 1-dehydrogenase: PLANPX_3532, PLANPX_5567.
* L-Fucono-1,5-lactone => L-Fuconate. L-Fucono-1,5-lactone + H2O <=> L-Fuconate (R10689, EC 3.1.1.120). Catalysed by L-fucono-1,5-lactonase: PLANPX_2965.
* L-Fuconate => 2-Dehydro-3-deoxy-L-fuconate. L-Fuconate <=> 2-Dehydro-3-deoxy-L-fuconate + H2O (R03688, EC 4.2.1.68). Catalysed by L-fuconate dehydratase: PLANPX_2961.

Modules complete in this genome:
* GDP-L-Fuc biosynthesis, GDP-Man => GDP-L-Fuc (M01016)
* GDP-Man biosynthesis, Fru-6P => GDP-Man (M01000)
